Organism: Fragaria vesca
Source: MapMan bin assignment (PLAZA 5.0)

Genes assigned to this bin (1):
- FvH4_2g24110

MapMan bin: RNA processing > RNA modification > mRNA methylation > N6-methyladenosine demethylation > demethylase (ALKBH10)
Identifier: 16.5.8.3.2
Parent bin: RNA processing > RNA modification > mRNA methylation > N6-methyladenosine demethylation
